Organism: Gossypium hirsutum
Source: MapMan bin assignment (PLAZA 5.0)

Genes assigned to this bin (12):
Gohir.A01G108900, Gohir.A01G171000, Gohir.A03G206200, Gohir.A05G182500, Gohir.A12G036200, Gohir.D01G095600, Gohir.D01G095650, Gohir.D01G162000, Gohir.D02G227600, Gohir.D05G185500, Gohir.D08G184300, Gohir.D12G036400

MapMan bin: Solute transport > carrier-mediated transport > MFS superfamily > DHA-1 family > metal chelator transporter (TCR)
Identifier: 24.2.2.2.2
Parent bin: Solute transport > carrier-mediated transport > MFS superfamily > DHA-1 family
